adenine and adenosine salvage VI

Organism: Aquilegia coerulea
Source: AcoeruleaCyc enzyme list, placed on PMN pathways by enzyme name (computationally predicted pathway/genome database)

Identifier: PWY-6619
Pathway class: Adenine and Adenosine Salvage
Evidence in the reference record: computational

Summary (from the reference record of this pathway):
Adenosine nucleotides can be synthesized de novo. In that route AMP (AMP) is synthesized via inosine-5'-phosphate (IMP) and adenylo-succinate, which is converted to AMP by the action of adenylosuccinate lyase (see adenosine nucleotides de novo biosynthesis). Note that the free base adenine or the ribonucleoside adenosine are not produced via the de novo pathway. Many organisms can also recycle adenosine nucleotides by a combination of degradation and salvage pathways. The degradation pathways are responsible for the conversion of the nucleotides to the nucleoside (adenosine) and free base form (adenine), and further degradation to compounds that can be catabolized to basic building blocks (for example, see adenosine nucleotides degradation II). However, both adenosine and adenine can be salvaged by certain enzymes, and be converted back to nucleotide form. The enzyme adenosine kinase (EC 2.7.1.20) can phosphorylate adenosine directly to the mono-nucleotide AMP. The enzyme has been described in bacteria, yeast, plants and animals [PMID 5092557, 8577746, 11115893, 16511094, 17869216, 19329636]. Other routes from adenosine to AMP involve two steps, and are described in adenine and adenosine salvage I and adenine and adenosine salvage II. Either of these routes enables the organism to salvage the degradation products of adenosine nucleotides, and recycle them back to nucleotide form.

Reactions in order:
1. adenosine + ATP => H+ + AMP + ADP (EC 2.7.1.20; ADENOSINE-KINASE-RXN)
   enzyme: adenosine kinase, encoded by Aqcoe6G288100, Aqcoe6G123900, Aqcoe1G139800

Genes (3): Aqcoe6G288100, Aqcoe6G123900, Aqcoe1G139800
